Pathway: Lysine biosynthesis - Lupinus angustifolius (narrow-leaved blue lupine)
KEGG pathway lang00300
Organism: Lupinus angustifolius (narrow-leaved blue lupine) (Eukaryotes > Plants > Eudicots > Pea family)
Projected from a reference pathway through KEGG orthologs, so not all of it need apply to this organism.
Class: Metabolism > Amino acid metabolism

[Lysine biosynthesis, DAP aminotransferase pathway, aspartate => lysine (module M00527, complete in this genome)]
1) L-Aspartate => 4-Phospho-L-aspartate. ATP + L-Aspartate <=> ADP + 4-Phospho-L-aspartate (R00480, EC 2.7.2.4). Catalysed by aspartate kinase: 109347487, 109335727, 109338151; bifunctional aspartokinase / homoserine dehydrogenase 1: 109339618, 109340376.
2) 4-Phospho-L-aspartate => L-Aspartate 4-semialdehyde. L-Aspartate 4-semialdehyde + Orthophosphate + NADP+ <=> 4-Phospho-L-aspartate + NADPH + H+ (R02291, EC 1.2.1.11). Catalysed by aspartate-semialdehyde dehydrogenase: 109330580, 109349721, 109333390.
3) L-Aspartate 4-semialdehyde => (2S,4S)-4-Hydroxy-2,3,4,5-tetrahydrodipicolinate. L-Aspartate 4-semialdehyde + Pyruvate <=> (2S,4S)-4-Hydroxy-2,3,4,5-tetrahydrodipicolinate + H2O (R10147, EC 4.3.3.7). Catalysed by 4-hydroxy-tetrahydrodipicolinate synthase: 109348036, 109350518, 109325285, 109325286, 109338664.
4) (2S,4S)-4-Hydroxy-2,3,4,5-tetrahydrodipicolinate => 2,3,4,5-Tetrahydrodipicolinate. 2,3,4,5-Tetrahydrodipicolinate + NAD+ + H2O <=> (2S,4S)-4-Hydroxy-2,3,4,5-tetrahydrodipicolinate + NADH + H+ (R04198, EC 1.17.1.8). Catalysed by 4-hydroxy-tetrahydrodipicolinate reductase: 109355895, 109359974. Alternatively: 2,3,4,5-Tetrahydrodipicolinate + NADP+ + H2O <=> (2S,4S)-4-Hydroxy-2,3,4,5-tetrahydrodipicolinate + NADPH + H+ (R04199, EC 1.17.1.8). Catalysed by 4-hydroxy-tetrahydrodipicolinate reductase: 109355895, 109359974.
5) 2,3,4,5-Tetrahydrodipicolinate <=> LL-2,6-Diaminoheptanedioate. LL-2,6-Diaminoheptanedioate + 2-Oxoglutarate <=> 2,3,4,5-Tetrahydrodipicolinate + L-Glutamate + H2O (R07613, EC 2.6.1.83). Catalysed by LL-diaminopimelate aminotransferase: 109330293, 109349302, 109349303, 109341666, 109332967, 109331356.
6) LL-2,6-Diaminoheptanedioate <=> meso-2,6-Diaminoheptanedioate (R02735, EC 5.1.1.7). Catalysed by diaminopimelate epimerase: 109348414.
7) meso-2,6-Diaminoheptanedioate => L-Lysine. meso-2,6-Diaminoheptanedioate <=> L-Lysine + CO2 (R00451, EC 4.1.1.20). Catalysed by diaminopimelate decarboxylase: 109338484, 109334560.

[Further reactions]
  L-Homoserine <=> L-Aspartate 4-semialdehyde. L-Homoserine + NAD+ <=> L-Aspartate 4-semialdehyde + NADH + H+ (R01773, EC 1.1.1.3). Catalysed by bifunctional aspartokinase / homoserine dehydrogenase 1: 109339618, 109340376.
  L-Homoserine <=> L-Aspartate 4-semialdehyde. L-Homoserine + NADP+ <=> L-Aspartate 4-semialdehyde + NADPH + H+ (R01775, EC 1.1.1.3). Catalysed by bifunctional aspartokinase / homoserine dehydrogenase 1: 109339618, 109340376.

[Compounds on the reference map, across all species]
Acetyl-CoA; 2-Oxoglutarate; L-Lysine; L-Aspartate; L-Homoserine; 2-Oxoadipate; L-Aspartate 4-semialdehyde; N6-(L-1,3-Dicarboxypropyl)-L-lysine; LL-2,6-Diaminoheptanedioate; meso-2,6-Diaminoheptanedioate; L-2-Aminoadipate; (R)-2-Hydroxybutane-1,2,4-tricarboxylate; 4-Phospho-L-aspartate; L-2-Amino-6-oxoheptanedioate; 2,3,4,5-Tetrahydrodipicolinate; (Z)-But-1-ene-1,2,4-tricarboxylate; L-2-Aminoadipate 6-semialdehyde; N6-Acetyl-LL-2,6-diaminoheptanedioate; N-Succinyl-LL-2,6-diaminoheptanedioate; N-Succinyl-2-L-amino-6-oxoheptanedioate; UDP-N-acetylmuramoyl-L-alanyl-gamma-D-glutamyl-meso-2,6-diaminopimelate; UDP-N-acetylmuramoyl-L-alanyl-D-glutamyl-6-carboxy-L-lysyl-D-alanyl-D-alanine; alpha-Aminoadipoyl-S-acyl enzyme; N-Acetyl-L-2-amino-6-oxopimelate; L-2-Aminoadipate adenylate; Homoisocitrate; L-Pyrrolysine; LysW-gamma-L-alpha-aminoadipate; LysW-gamma-L-alpha-aminoadipyl 6-phosphate; LysW-gamma-L-alpha-aminoadipate 6-semialdehyde; LysW-gamma-L-lysine; (2S,4S)-4-Hydroxy-2,3,4,5-tetrahydrodipicolinate; (2R,3R)-3-Methylornithine; (2R,3R)-3-Methylornithinyl-N6-lysine; (2R,3R)-3-Methylglutamyl-5-semialdehyde-N6-lysine

[Modules complete in this genome]
  Lysine biosynthesis, DAP aminotransferase pathway, aspartate => lysine (M00527)

[Related pathways]
  Glycolysis / Gluconeogenesis; Citrate cycle (TCA cycle); Alanine, aspartate and glutamate metabolism; Glycine, serine and threonine metabolism; Lysine degradation; Pyruvate metabolism; Tropane, piperidine and pyridine alkaloid biosynthesis
